Organism: Solanum pennellii
Source: SpennelliiCyc enzyme list, placed on PMN pathways by enzyme name (computationally predicted pathway/genome database)

Steps:
1. 1-palmitoyl-2-linoleoyl-phosphatidylcholine + a reduced [NADPH-hemoprotein reductase] + dioxygen => 1-palmitoyl-2-vernoloyl-phosphatidylcholine + an oxidized [NADPH-hemoprotein reductase] + H2O (EC 1.14.14.M33)
   enzyme: linoleate epoxidase, encoded by Sopen06g030600, Sopen02g025030, Sopen03g027720, Sopen03g027730, Sopen03g027740, Sopen04g005500, Sopen11g003380, Sopen05g033840

Genes (8): Sopen06g030600, Sopen02g025030, Sopen03g027720, Sopen03g027730, Sopen03g027740, Sopen04g005500, Sopen11g003380, Sopen05g033840

Pathway name: vernolate biosynthesis II

Identifier: PWY-7634
Synonyms: vernolic acid biosynthesis II
Pathway class: Vernolate Biosynthesis
Linked pathways: a [glycerolipid]-linoleate -> linoleate biosynthesis I (plants)
Expected taxonomic range: Viridiplantae
Expected taxonomic range: Viridiplantae
References: PMID 8267615, 8489257, 11842164, 9572738

Summary (from the reference record of this pathway):
General Background Vernolate (vernolic acid) is an unusual fatty acid with an 18-carbon chain that contains a cis double bond at position 9 and an epoxy group at positions 12-13. This unusual fatty acid is found in high concentration (from 60 up to 75%) in seed oils of several Asteraceae genera, including Stokesia, Vernonia, and Crepis [PMID 7033990], as well as certain Euphorbiaceae species such as Euphorbia lagascae and Bernardia pulchella. Small amount of vernolate and related epoxy fatty acids are also found in Avena sativa (white oat) [PMID 18707115]. Epoxy fatty acids are valuable products and are widely used as plastisizers. The ability of the epoxy group to crosslink makes vernolate-containing oils useful in adhesives and coating materials such as paint. It can also be used as a precursor of monomeric components of nylon-11 and nylon-12. Several types of enzymes have been reported to catalyze the synthesis of vernolate from linoleate. In Crepis palaestina a fatty acid desaturase-like enzyme is responsible for the epoxidation (see vernolate biosynthesis I) [PMID 9572738]. In the plant Euphorbia lagascae two different enzymes have been described - a peroxygenase that can epoxidize free linoleate to generate vernolate [PMID 8267615, 21784965] (see vernolate biosynthesis III), and a cytochrome P450 enzyme (this pathway). About This Pathway The cytochrome P450 has been reported to act on linoleate bound to phosphatidylcholine [PMID 8489257] as well as on free linoleate [PMID 8267615]. A cDNA encoding the enzyme, CYP726A1, was isolated from Euphorbia lagascae and heterologously expressed in yeast, confirming its proposed activity [PMID 11842164]. Its epoxygenase activity was demonstrated in an in vitro enzyme assay with the labeled substrate sn-1-palmitoyl-sn-2-[1[14C]linoleoyl-phosphatidylcholine. The epoxygenase activity was also demonstrated in an in vivo assay of the transgenic yeast cells when the growth medium was supplied with either linoleate or α-linolenate [PMID 11842164].
